UMP biosynthesis via salvage pathway in Trichoderma reesei QM6a

Class: Pyrimidine metabolism. Proteins placed by automatic annotation (unreviewed entries).

Other members. Genes: TRIREDRAFT_75056 (G0RAA6)
